S-adenosyl-L-methionine biosynthesis in Eimeria acervulina

Class: Amino-acid biosynthesis. Proteins placed by automatic annotation (unreviewed entries).

Sub-pathway: S-adenosyl-L-methionine from L-methionine
Step 1 of 1: methionine adenosyltransferase (EC 2.5.1.6). Genes: EAH_00034930 (U6GVF2)
  L-methionine + ATP + H2O = S-adenosyl-L-methionine + phosphate + diphosphate [RHEA:21080]
